MapMan bin: Cell cycle organisation > cytokinesis > preprophase microtubule organization > microtubule-associated protein (MOR1)
Species: Utricularia gibba
Database: MapMan bin assignment (PLAZA 5.0)
Identifier: 13.4.1.1
Parent bin: Cell cycle organisation > cytokinesis > preprophase microtubule organization

Genes assigned to this bin (2):
- unitig_37.g12343
- unitig_46.g18629
